A KEGG organism pathway
Organism: Morganella morganii (Prokaryotes > Bacteria > Enterobacteria > Morganella)
The steps and any description are KEGG's general ones. This genome's genes are matched to them by orthology.

[Reaction sequence 1 (genes listed for only part of it)]
Step 1: D-Glucose 1-phosphate => dTDP-glucose. dTTP + D-Glucose 1-phosphate <=> Diphosphate + dTDP-glucose (R02328, EC 2.7.7.24). Catalysed by glucose-1-phosphate thymidylyltransferase: MU9_250.
Step 2: dTDP-glucose => dTDP-4-oxo-6-deoxy-D-glucose. dTDP-glucose <=> dTDP-4-oxo-6-deoxy-D-glucose + H2O (R06513, EC 4.2.1.46). Catalysed by dTDP-glucose 4,6-dehydratase: MU9_251.
Step 3: dTDP-4-oxo-6-deoxy-D-glucose => dTDP-4-dehydro-beta-L-rhamnose. Reaction R06514. No gene is listed for this step.
Step 4: dTDP-4-dehydro-beta-L-rhamnose => dTDP-L-rhamnose. Reaction R02777. No gene is listed for this step.

[Further reactions]
D-Glucose 1-phosphate <=> D-Glucose 6-phosphate (R08639, EC 5.4.2.2). Catalysed by phosphoglucomutase: MU9_1375.
1D-myo-Inositol 3-phosphate => myo-Inositol. 1D-myo-Inositol 3-phosphate + H2O <=> myo-Inositol + Orthophosphate (R01187, EC 3.1.3.25). Catalysed by myo-inositol-1(or 4)-monophosphatase: MU9_1694.

The pathway described above: Streptomycin biosynthesis - Morganella morganii
KEGG pathway mmk00521
Class: Metabolism > Biosynthesis of other secondary metabolites
